# Photosynthesis > photophosphorylation > photosystem II > assembly > assembly factor (LPA1)

Organism: Asparagus officinalis
Source: MapMan bin assignment (PLAZA 5.0)

Genes assigned to this bin (1):
- evm.TU.AsparagusV1_02.2110.V1.1

Identifier: 1.1.1.3.1
Parent bin: Photosynthesis > photophosphorylation > photosystem II > assembly
